UMP biosynthesis via de novo pathway in Pleurotus ostreatus

Class: Pyrimidine metabolism. Proteins placed by automatic annotation (unreviewed entries).

Sub-pathway: (S)-dihydroorotate from bicarbonate
Step 2 of 3: aspartate carbamoyltransferase (EC 2.1.3.2); carbamoyl-phosphate synthase (glutamine-hydrolyzing) (EC 6.3.5.5); dihydroorotase (EC 3.5.2.3); carbamoyl-phosphate synthase (ammonia) (EC 6.3.4.16); glutaminase (EC 3.5.1.2). Genes: PC9H_002506 (A0A8H6ZK18)
  carbamoyl phosphate + L-aspartate = N-carbamoyl-L-aspartate + phosphate + H(+) [RHEA:20013]
  hydrogencarbonate + L-glutamine + 2 ATP + H2O = carbamoyl phosphate + L-glutamate + 2 ADP + phosphate + 2 H(+) [RHEA:18633]
  (S)-dihydroorotate + H2O = N-carbamoyl-L-aspartate + H(+) [RHEA:24296]
  hydrogencarbonate + NH4(+) + 2 ATP = carbamoyl phosphate + 2 ADP + phosphate + 2 H(+) [RHEA:18029]
  L-glutamine + H2O = L-glutamate + NH4(+) [RHEA:15889]

Sub-pathway: orotate from (S)-dihydroorotate (quinone route)
Step 1 of 1: dihydroorotate dehydrogenase (quinone) (EC 1.3.5.2). Genes: URA9 (PC9H_006525, A0A8H6ZX45)
  (S)-dihydroorotate + a quinone = orotate + a quinol [RHEA:30187]

Sub-pathway: UMP from orotate
Step 2 of 2: orotidine-5'-phosphate decarboxylase (EC 4.1.1.23). Genes: pyrG (E3VW03), URA3 (PC9H_004995, A0A8H6ZY94)
  orotidine 5'-phosphate + H(+) = UMP + CO2 [RHEA:11596]

Not placed at a step:
Other members. Genes: PC9H_005290 (A0A8H6ZWT2), URA1 (PC9H_004178, A0A8H7A2T7)
